Thiamine biosynthesis

Organism: Beta vulgaris
Source: Plant Reactome R-BVU-1119629; GO: thiamine biosynthetic process (GO:0009228)

Inferred computationally, by protein orthology, from the curated rice pathway; names of forms and residue numbers follow that pathway's proteins.

Parent pathway: Cofactor biosyntheses

Steps, following the curated links (steps without a link are placed after those that make their inputs):

Step 1: phosphomethylpyrimidine kinase
Inputs: hydroxymethylpyrimidine phosphate + ATP
Outputs: 4-amino-5-hydroxymethyl-2-methylpyrimidine-pyrophosphate + ADP
Location: cytosol
Catalysed by: BVRB_6g137070, phosphomethylpyrimidine kinase activity (EC 2.7.4.7)
Where:
  hydroxymethylpyrimidine phosphate = 4-amino-2-methyl-5-phosphooxymethylpyrimidine
  4-amino-5-hydroxymethyl-2-methylpyrimidine-pyrophosphate = 4-amino-2-methyl-5-diphosphooxymethylpyrimidine
Followed by: step 2

Step 2: thiamine-phosphate diphosphorylase
Inputs: 4-methyl-5-(beta-hydroxyethyl)thiazole phosphate + 4-amino-5-hydroxymethyl-2-methylpyrimidine-pyrophosphate
Outputs: TMP + PPi
Location: cytosol
Catalysed by: BVRB_6g137070, thiamine-phosphate diphosphorylase activity (EC 2.5.1.3)
Where:
  4-methyl-5-(beta-hydroxyethyl)thiazole phosphate = 4-methyl-5-(2-phosphonooxyethyl)thiazole
  TMP = thiamine(1+) monophosphate

Step 3: 1-deoxy-D-xylulose-5-phosphate synthase
Inputs: D-glyceraldehyde-3-phosphate + PYR
Outputs: 1-deoxy-D-xylulose 5-phosphate + CO2
Location: cytosol
Catalysed by: 1-deoxy-D-xylulose-5-phosphate synthase, 1-deoxy-D-xylulose-5-phosphate synthase activity (EC 2.2.1.7)
Where:
  D-glyceraldehyde-3-phosphate = glyceraldehyde 3-phosphate
  PYR = pyruvate
  1-deoxy-D-xylulose-5-phosphate synthase = any of LOC104883502, LOC104887699
Leads on, in another pathway, to: 2-C-methyl-D-erythritol-4-phosphate+NADP+->1-deoxy-D-xylulose 5-phosphate+NADPH (in Methylerythritol phosphate pathway)

Members (3): BVRB_6g137070, LOC104883502, LOC104887699